# Acinetobacter baumannii MDR-CQ

Carbohydrate-active enzymes of this genome, by CAZy family (locus or protein name [GenBank protein]).
Taxonomy ID: 470
Lineage: cellular organisms; Bacteria; Pseudomonadati; Pseudomonadota; Gammaproteobacteria; Moraxellales; Moraxellaceae; Acinetobacter; Acinetobacter calcoaceticus/baumannii complex
Glycoside Hydrolases (GH) in 18 proteins; GlycosylTransferases (GT) in 24 proteins; Carbohydrate Esterases (CE) in 4 proteins; Carbohydrate-Binding Modules (CBM) in 5 proteins

GH3
  BV884_02560 [QDR92558.1]
GH23
  BV884_14810 [QDR94839.1]
  BV884_19215 [QDR95719.1]
  BV884_14830 [QDR94842.1]
  BV884_16515 [QDR95143.1]
  BV884_19110 [QDR95700.1]
  BV884_00910 [QDR95601.1]
GH23+CBM50+CBM50+CBM50+CBM50+CBM50+CBM50+CBM50+CBM50
  BV884_06250 [QDR93241.1]
GH25
  BV884_00955 [QDR92266.1]
GH103
  BV884_18865 [QDR95574.1]
  BV884_13240 [QDR94549.1]
GH108
  BV884_11435 [QDR94215.1]
  BV884_06755 [QDR93329.1]
  BV884_06125 [QDR95628.1]
  BV884_06815 (fragment) [QDR93340.1]
GHnc
  BV884_14340 [QDR94753.1]
  BV884_13245 [QDR94550.1]
GT2
  BV884_12395 [QDR94391.1]
  BV884_12790 [QDR94466.1]
  BV884_14650 [QDR94809.1]
  BV884_02660 [QDR92577.1]
  BV884_00325 [QDR92151.1]
  BV884_14135 [QDR94715.1]
  BV884_16125 [QDR95077.1]
  BV884_05270 [QDR93059.1]
GT4
  BV884_00305 (fragment) [QDR92147.1]
  BV884_16120 [QDR95076.1]
  BV884_00320 [QDR92150.1]
  BV884_02570 [QDR92560.1]
  BV884_02235 [QDR92497.1]
GT19
  BV884_09190 [QDR93796.1]
GT20
  BV884_03980 [QDR92819.1]
GT25
  BV884_16110 [QDR95074.1]
GT28
  BV884_18165 [QDR95445.1]
GT30
  BV884_18045 [QDR95421.1]
GT51
  BV884_17375 [QDR95307.1]
  BV884_13065 [QDR94516.1]
  BV884_05515 [QDR93107.1]
GT119
  BV884_13235 [QDR94548.1]
  BV884_01320 [QDR92331.1]
GT122
  BV884_00315 [QDR92149.1]
CE4
  BV884_12400 [QDR94392.1]
  BV884_18235 [QDR95459.1]
CE4+GH153
  BV884_05265 [QDR93058.1]
CE11
  BV884_18135 [QDR95439.1]
CBM50
  BV884_00840 [QDR92249.1]
  BV884_04065 [QDR92836.1]
  BV884_18300 [QDR95471.1]
  BV884_13850 [QDR94658.1]